Organism: Paraburkholderia acidiphila. Proteins placed by automatic annotation (unreviewed entries).

Sub-pathway: L-homoserine from L-aspartate
Step 1 of 3: aspartate kinase (EC 2.7.2.4). Genes: FAZ97_06030 (A0A7Z2J7T0)
  L-aspartate + ATP = 4-phospho-L-aspartate + ADP [RHEA:23776]
Step 2 of 3: aspartate-semialdehyde dehydrogenase (EC 1.2.1.11). Genes: asd (FAZ97_22265, A0A7Z2JBL0)
  L-aspartate 4-semialdehyde + phosphate + NADP(+) = 4-phospho-L-aspartate + NADPH + H(+) [RHEA:24284]

Sub-pathway: O-succinyl-L-homoserine from L-homoserine
Step 1 of 1: homoserine O-succinyltransferase (EC 2.3.1.46). Genes: metXS (FAZ97_00285, A0A7Z2G1R2)
  L-homoserine + succinyl-CoA = O-succinyl-L-homoserine + CoA [RHEA:22008]

Sub-pathway: L-homocysteine from O-succinyl-L-homoserine
Step 1 of 1. Genes: metZ (FAZ97_22205, A0A7Z2G9E2)
  O-succinyl-L-homoserine + hydrogen sulfide = L-homocysteine + succinate [RHEA:27826]

Sub-pathway: L-methionine from L-homocysteine (MetE route)
Step 1 of 1: 5-methyltetrahydropteroyltriglutamate--homocysteine S-methyltransferase (EC 2.1.1.14). Genes: metE (FAZ97_18690, A0A7Z2G8Z8)
  5-methyltetrahydropteroyltri-L-glutamate + L-homocysteine = tetrahydropteroyltri-L-glutamate + L-methionine [RHEA:21196]

Sub-pathway: L-methionine from L-homocysteine (MetH route)
Step 1 of 1: methionine synthase (EC 2.1.1.13). Genes: metH (FAZ97_01005, A0A7Z2G248)
  (6S)-5-methyl-5,6,7,8-tetrahydrofolate + L-homocysteine = (6S)-5,6,7,8-tetrahydrofolate + L-methionine [RHEA:11172]

Not placed at a step:
Other members. Genes: FAZ97_07660 (A0A7Z2J8U7)

Pathway: L-methionine biosynthesis via de novo pathway (amino-acid biosynthesis) in Paraburkholderia acidiphila.
